A KEGG organism pathway
Organism: Collimonas arenae (Prokaryotes > Bacteria > Betaproteobacteria > Collimonas)
Derived from the reference map by orthology, which does not show that the pathway is active here.

[Reaction sequence 1 (genes listed for only part of it)]
1) Triacylglycerol => 1,2-Diacyl-sn-glycerol. Triacylglycerol + H2O <=> 1,2-Diacyl-sn-glycerol + Fatty acid (R02250, EC 3.1.1.3). Catalysed by triacylglycerol lipase: LT85_3203.
2) 1,2-Diacyl-sn-glycerol => 1-Acylglycerol. 1,2-Diacyl-sn-glycerol + H2O <=> 1-Acylglycerol + Fatty acid (R02687, EC 3.1.1.3). Catalysed by triacylglycerol lipase: LT85_3203.
3) 1-Acylglycerol => Glycerol. Reaction R01351. No gene is listed for this step.

[Further reactions]
  1-Acyl-sn-glycerol 3-phosphate => Phosphatidate. Phosphatidate + CoA <=> 1-Acyl-sn-glycerol 3-phosphate + Acyl-CoA (R02241, EC 2.3.1.51). Catalysed by 1-acyl-sn-glycerol-3-phosphate acyltransferase: LT85_4135, LT85_0885.
  Glycerol => sn-Glycerol 3-phosphate. ATP + Glycerol <=> ADP + sn-Glycerol 3-phosphate (R00847, EC 2.7.1.30). Catalysed by glycerol kinase: LT85_0830.
  Acyl phosphate + sn-Glycerol 3-phosphate => 1-Acyl-sn-glycerol 3-phosphate. Acyl phosphate + sn-Glycerol 3-phosphate <=> 1-Acyl-sn-glycerol 3-phosphate + Orthophosphate (R12241, EC 2.3.1.275). Catalysed by acyl phosphate:glycerol-3-phosphate acyltransferase: LT85_4075.
  1,2-Diacyl-sn-glycerol => Phosphatidate. ATP + 1,2-Diacyl-sn-glycerol <=> ADP + Phosphatidate (R02240, EC 2.7.1.107). Catalysed by diacylglycerol kinase (ATP): LT85_1530.
  1,2-Diacyl-sn-glycerol => 3-D-Glucosyl-1,2-diacylglycerol. UDP-glucose + 1,2-Diacyl-sn-glycerol <=> UDP + 3-D-Glucosyl-1,2-diacylglycerol (R02689, EC 2.4.1.315). Catalysed by processive 1,2-diacylglycerol beta-glucosyltransferase: LT85_4882.
  3-D-Glucosyl-1,2-diacylglycerol => Diglucosyldiacylglycerol. 3-D-Glucosyl-1,2-diacylglycerol + UDP-glucose <=> Diglucosyldiacylglycerol + UDP (R04377, EC 2.4.1.315). Catalysed by processive 1,2-diacylglycerol beta-glucosyltransferase: LT85_4882.
  1,2-Diacyl-sn-glycerol => 1,2-Diacyl-3-alpha-D-glucosyl-sn-glycerol. UDP-glucose + 1,2-Diacyl-sn-glycerol <=> UDP + 1,2-Diacyl-3-alpha-D-glucosyl-sn-glycerol (R10850, EC 2.4.1.337). Catalysed by 1,2-diacylglycerol 3-alpha-glucosyltransferase/glucuronosyltransferase: LT85_2881.
  D-Glyceraldehyde <=> D-Glycerate. D-Glyceraldehyde + NAD+ + H2O <=> D-Glycerate + NADH + H+ (R01752, EC 1.2.1.3). Catalysed by aldehyde dehydrogenase (NAD+): LT85_0521, LT85_0030.
  D-Glycerate => 2-Phospho-D-glycerate. D-Glycerate + ATP <=> 2-Phospho-D-glycerate + ADP (R08572, EC 2.7.1.165). Catalysed by glycerate 2-kinase: LT85_3979.
  Glycerol <=> D-Glyceraldehyde. Glycerol + NADP+ <=> D-Glyceraldehyde + NADPH + H+ (R01041, EC 1.1.1.2). Catalysed by alcohol dehydrogenase (NADP+): LT85_3463, LT85_0355.
  Acyl-[acyl-carrier protein] => Acyl phosphate. Acyl-[acyl-carrier protein] + Orthophosphate <=> Acyl phosphate + Acyl-carrier protein (R12240, EC 2.3.1.274). Catalysed by phosphate acyltransferase: plsX (LT85_1691).

[Compounds on the reference map, across all species]
UDP-glucose; Acyl-CoA; sn-Glycerol 3-phosphate; D-Glucose 1-phosphate; Glycerone phosphate; Glycerol; Fatty acid; Acyl-[acyl-carrier protein]; Glycerone; 3-Phospho-D-glycerate; D-Glycerate; Phosphatidate; Triacylglycerol; D-Glyceraldehyde; 2-Phospho-D-glycerate; 1,2-Diacyl-sn-glycerol; 1-Acyl-sn-glycerol 3-phosphate; 3-Hydroxypropanal; 1-Acylglycerol; Acyl phosphate; Propane-1,3-diol; 1,2-Diacyl-3-beta-D-galactosyl-sn-glycerol; 3-D-Glucosyl-1,2-diacylglycerol; 2-Acyl-3-O-(beta-D-galactosyl)-sn-glycerol; 1,2-Diacyl-3-[3-(alpha-D-N-acetylneuraminyl)-beta-D-galactosyl]-sn-glycerol; 3-beta-D-Galactosyl-sn-glycerol; Digalactosyl-diacylglycerol; Acyl1-monogalactosyl-diacylglycerol; Diglucosyldiacylglycerol; Glycerophosphoglycoglycerolipid; Lipoteichoic acid; 1,2-Diacyl-3-alpha-D-glucosyl-sn-glycerol; alpha-Kojibiosyldiacylglycerol; UDP-6-sulfoquinovose; Sulfoquinovosyldiacylglycerol; Glycerophosphoglycoglycerolipid; Lipoteichoic acid; 1,2-Diacyl-3-O-[beta-D-galactosyl-(1->6)-beta-D-galactosyl]-sn-glycerol

Name of this pathway: Glycerolipid metabolism - Collimonas arenae
KEGG pathway care00561
Class: Metabolism > Lipid metabolism

[Related pathways]
  Glycolysis / Gluconeogenesis; Fatty acid degradation; Glycerophospholipid metabolism
